glycolysis IV (plant cytosol) in Minicystis rosea
Subsystem of Minicystis-rosea (paromita98/RECONSTRUCTION-OF-GENOME-SCALE-METABOLIC-MODEL), a genome-scale metabolic model of Minicystis rosea. It holds 37 reactions and 10 genes.

1. 2-phospho-D-glycerate hydro-lyase (phosphoenolpyruvate-forming) (rxn00459_c0), EC 4.2.1.11
   2-Phospho-D-glycerate ⇌ H2O + Phosphoenolpyruvate  (cytosol)
   Genes: NZ_CP016211_1_12162147_12163412
   KEGG R00658; MetaNetX MNXR97932

2. ATP:pyruvate 2-O-phosphotransferase (rxn00148_c0), EC 2.7.1.40
   H+ + ADP + Phosphoenolpyruvate → Pyruvate + ATP  (cytosol)
   Genes: NZ_CP016211_1_15496382_15497797
   KEGG R00200; MetaNetX MNXR103371

3. GTP:pyruvate 2-O-phosphotransferase (rxn00304_c0), EC 2.7.1.40
   H+ + Phosphoenolpyruvate + GDP → Pyruvate + GTP  (cytosol)
   Genes: NZ_CP016211_1_15496382_15497797
   KEGG R00430; MetaNetX MNXR100460

4. CTP:pyruvate 2-O-phosphotransferase (rxn00411_c0), EC 2.7.1.40
   H+ + Phosphoenolpyruvate + CDP → Pyruvate + CTP  (cytosol)
   Genes: NZ_CP016211_1_15496382_15497797
   KEGG R00572; MetaNetX MNXR103373

5. CTP:D-fructose-6-phosphate 1-phosphotransferase (rxn00554_c0), EC 2.7.1.11
   CTP + D-fructose-6-phosphate → H+ + CDP + D-fructose-1,6-bisphosphate  (cytosol)
   Genes: NZ_CP016211_1_8790192_8789083
   KEGG R00767; MetaNetX MNXR106674

6. D-fructose-1,6-bisphosphate D-glyceraldehyde-3-phosphate-lyase (glycerone-phosphate-forming) (rxn00786_c0), EC 4.1.2.13, 4.1.2.7
   D-fructose-1,6-bisphosphate ⇌ Glycerone-phosphate + Glyceraldehyde3-phosphate  (cytosol)
   KEGG R01068; MetaNetX MNXR99459

7. D-glyceraldehyde-3-phosphate aldose-ketose-isomerase (rxn00747_c0), EC 5.3.1.1
   Glyceraldehyde3-phosphate ⇌ Glycerone-phosphate  (cytosol)
   Genes: NZ_CP016211_1_5017400_5016648 or NZ_CP016211_1_8637479_8638228
   KEGG R01015; MetaNetX MNXR104918

8. Sedoheptulose 1,7-bisphosphate D-glyceraldehyde-3-phosphate-lyase (rxn01334_c0), EC 4.1.2.13, 4.1.2.7
   Sedoheptulose 1,7-bisphosphate ⇌ Glycerone-phosphate + D-Erythrose4-phosphate  (cytosol)
   KEGG R01829; MetaNetX MNXR99461

9. D-Fructose 1-phosphate D-glyceraldehyde-3-phosphate-lyase (rxn01870_c0), EC 4.1.2.13, 4.1.2.7
   D-fructose-1-phosphate ⇌ Glycerone-phosphate + D-Glyceraldehyde  (cytosol)
   KEGG R02568; MetaNetX MNXR99460

10. beta-D-fructose-1,6-bisphosphate D-glyceraldehyde-3-phosphate-lyase (glycerone-phosphate-forming) (rxn15116_c0), EC 4.1.2.13, 4.1.2.7
   1,6-di-O-phosphonato-beta-D-fructofuranose ⇌ Glycerone-phosphate + Glyceraldehyde3-phosphate  (cytosol)

11. D-glyceraldehyde 3-phosphate:NADP+ oxidoreductase (rxn00779_c0), EC 1.2.1.9
   H2O + NADP + Glyceraldehyde3-phosphate → 2 H+ + 3-Phosphoglycerate + NADPH  (cytosol)
   Genes: NZ_CP016211_1_6107594_6108952
   KEGG R01058; MetaNetX MNXR106811

12. ATP:3-phospho-D-glycerate 1-phosphotransferase (rxn01100_c0), EC 2.7.2.3
   3-Phosphoglycerate + ATP ⇌ ADP + 1,3-Bisphospho-D-glycerate  (cytosol)
   Genes: NZ_CP016211_1_8636286_8637449
   KEGG R01512; MetaNetX MNXR102538

13. D-Glyceraldehyde-3-phosphate:NAD+ oxidoreductase(phosphorylating) (rxn00781_c0), EC 1.2.1.12
   Phosphate + NAD + Glyceraldehyde3-phosphate ⇌ H+ + NADH + 1,3-Bisphospho-D-glycerate  (cytosol)
   Genes: NZ_CP016211_1_8635201_8636202
   KEGG R01061; MetaNetX MNXR100040

14. 2-Phospho-D-glycerate 2,3-phosphomutase (rxn01106_c0), EC 5.4.2.11, 3.1.3.13
   2-Phospho-D-glycerate ⇌ 3-Phosphoglycerate  (cytosol)
   Genes: NZ_CP016211_1_3157347_3156610 or NZ_CP016211_1_8101560_8099986
   KEGG R01518; MetaNetX MNXR102547

15. CTP:Sedoheptulose 7-phosphate 1-phosphotransferase (rxn01346_c0), EC 2.7.1.11
   CTP + Sedoheptulose7-phosphate → H+ + CDP + Sedoheptulose 1,7-bisphosphate  (cytosol)
   Genes: NZ_CP016211_1_8790192_8789083

16. CTP:D-Tagatose 6-phosphate 1-phosphotransferase (rxn02315_c0), EC 2.7.1.11
   CTP + D-Tagatose 6-phosphate → H+ + CDP + D-Tagatose 1,6-biphosphate  (cytosol)
   Genes: NZ_CP016211_1_8790192_8789083
   KEGG R03237; MetaNetX MNXR108039

17. CTP:D-fructose-6-phosphate 1-phosphotransferase (rxn15063_c0), EC 2.7.1.11
   CTP + 6-O-phosphonato-beta-D-fructofuranose → H+ + CDP + 1,6-di-O-phosphonato-beta-D-fructofuranose  (cytosol)
   Genes: NZ_CP016211_1_8790192_8789083

18. UTP:pyruvate 2-O-phosphotransferase (rxn00460_c0), EC 2.7.1.40
   H+ + UDP + Phosphoenolpyruvate → Pyruvate + UTP  (cytosol)
   Genes: NZ_CP016211_1_15496382_15497797
   KEGG R00659; MetaNetX MNXR103372

19. UTP:D-fructose-6-phosphate 1-phosphotransferase (rxn00556_c0), EC 2.7.1.11
   UTP + D-fructose-6-phosphate → H+ + UDP + D-fructose-1,6-bisphosphate  (cytosol)
   Genes: NZ_CP016211_1_8790192_8789083
   KEGG R00769; MetaNetX MNXR106676

20. UTP:Sedoheptulose 7-phosphate 1-phosphotransferase (rxn01347_c0), EC 2.7.1.11
   UTP + Sedoheptulose7-phosphate → H+ + UDP + Sedoheptulose 1,7-bisphosphate  (cytosol)
   Genes: NZ_CP016211_1_8790192_8789083

21. UTP:D-Tagatose 6-phosphate 1-phosphotransferase (rxn02316_c0), EC 2.7.1.11
   UTP + D-Tagatose 6-phosphate → H+ + UDP + D-Tagatose 1,6-biphosphate  (cytosol)
   Genes: NZ_CP016211_1_8790192_8789083
   KEGG R03238; MetaNetX MNXR108040

22. UTP:D-fructose-6-phosphate 1-phosphotransferase (rxn15065_c0), EC 2.7.1.11
   UTP + 6-O-phosphonato-beta-D-fructofuranose → H+ + UDP + 1,6-di-O-phosphonato-beta-D-fructofuranose  (cytosol)
   Genes: NZ_CP016211_1_8790192_8789083

23. ITP:pyruvate 2-O-phosphotransferase (rxn00517_c0), EC 2.7.1.40
   H+ + Phosphoenolpyruvate + IDP → Pyruvate + ITP  (cytosol)
   Genes: NZ_CP016211_1_15496382_15497797
   KEGG R00724; MetaNetX MNXR103374

24. ITP:D-fructose-6-phosphate 1-phosphotransferase (rxn00557_c0), EC 2.7.1.11
   ITP + D-fructose-6-phosphate → H+ + IDP + D-fructose-1,6-bisphosphate  (cytosol)
   Genes: NZ_CP016211_1_8790192_8789083
   KEGG R00770; MetaNetX MNXR106677

25. ITP:Sedoheptulose 7-phosphate 1-phosphotransferase (rxn01348_c0), EC 2.7.1.11
   ITP + Sedoheptulose7-phosphate → H+ + IDP + Sedoheptulose 1,7-bisphosphate  (cytosol)
   Genes: NZ_CP016211_1_8790192_8789083

26. ITP:D-Tagatose 6-phosphate 1-phosphotransferase (rxn02317_c0), EC 2.7.1.11
   ITP + D-Tagatose 6-phosphate → H+ + IDP + D-Tagatose 1,6-biphosphate  (cytosol)
   Genes: NZ_CP016211_1_8790192_8789083
   KEGG R03239; MetaNetX MNXR108041

27. ITP:D-fructose-6-phosphate 1-phosphotransferase (rxn15066_c0), EC 2.7.1.11
   ITP + 6-O-phosphonato-beta-D-fructofuranose → H+ + IDP + 1,6-di-O-phosphonato-beta-D-fructofuranose  (cytosol)
   Genes: NZ_CP016211_1_8790192_8789083

28. dATP:pyruvate 2-O-phosphotransferase (rxn00840_c0), EC 2.7.1.40
   H+ + Phosphoenolpyruvate + dADP → Pyruvate + dATP  (cytosol)
   Genes: NZ_CP016211_1_15496382_15497797
   KEGG R01138; MetaNetX MNXR97145

29. dGTP:pyruvate 2-O-phosphotransferase (rxn01354_c0), EC 2.7.1.40
   H+ + Phosphoenolpyruvate + dGDP → Pyruvate + dGTP  (cytosol)
   Genes: NZ_CP016211_1_15496382_15497797
   KEGG R01858; MetaNetX MNXR95613

30. NTP:pyruvate O2-phosphotransferase (rxn01667_c0), EC 2.7.1.40
   H+ + Phosphoenolpyruvate + NDP → Pyruvate + NTP  (cytosol)
   Genes: NZ_CP016211_1_15496382_15497797
   KEGG R02320; MetaNetX MNXR107441

31. ATP:D-fructose-6-phosphate 1-phosphotransferase (rxn00545_c0), EC 2.7.1.11
   ATP + D-fructose-6-phosphate → H+ + ADP + D-fructose-1,6-bisphosphate  (cytosol)
   Genes: NZ_CP016211_1_8790192_8789083
   KEGG R00756; MetaNetX MNXR106666

32. diphosphate:D-fructose-6-phosphate 1-phosphotransferase (rxn00551_c0), EC 2.7.1.90
   PPi + D-fructose-6-phosphate → H+ + Phosphate + D-fructose-1,6-bisphosphate  (cytosol)
   Genes: NZ_CP016211_1_8790192_8789083
   KEGG R00764; MetaNetX MNXR106672

33. ATP:Sedoheptulose 7-phosphate 1-phosphotransferase (rxn01343_c0), EC 2.7.1.11
   ATP + Sedoheptulose7-phosphate → H+ + ADP + Sedoheptulose 1,7-bisphosphate  (cytosol)
   Genes: NZ_CP016211_1_8790192_8789083
   KEGG R01843; MetaNetX MNXR102510

34. ATP:D-tagatose-6-phosphate 1-phosphotransferase (rxn02314_c0), EC 2.7.1.11
   ATP + D-Tagatose 6-phosphate → H+ + ADP + D-Tagatose 1,6-biphosphate  (cytosol)
   Genes: NZ_CP016211_1_8790192_8789083
   KEGG R03236; MetaNetX MNXR102509

35. 3-Phospho-D-erythronate hydro-lyase (rxn02936_c0), EC 4.2.1.11
   3-Phospho-D-erythronate ⇌ H2O + Phosphoenol-4-deoxy-3-tetrulosonate  (cytosol)
   Genes: NZ_CP016211_1_12162147_12163412
   KEGG R04206; MetaNetX MNXR108733

36. diphosphate:beta-D-fructose-6-phosphate 1-phosphotransferase (rxn15298_c0), EC 2.7.1.90
   PPi + 6-O-phosphonato-beta-D-fructofuranose → H+ + Phosphate + 1,6-di-O-phosphonato-beta-D-fructofuranose  (cytosol)
   Genes: NZ_CP016211_1_8790192_8789083

37. ATP:D-fructose-6-phosphate 1-phosphotransferase (rxn15493_c0), EC 2.7.1.11
   ATP + 6-O-phosphonato-beta-D-fructofuranose → H+ + ADP + 1,6-di-O-phosphonato-beta-D-fructofuranose  (cytosol)
   Genes: NZ_CP016211_1_8790192_8789083